# Chromatin organisation > histone modifications > histone lysine methylation/demethylation > COMPASS histone trimethylation complex > RBL component

Organism: Ostreococcus lucimarinus
Source: MapMan bin assignment (Mercator4 X4, Ensembl Plants 39)

Genes assigned to this bin (1):
- OSTLU_9307 (hypothetical protein)

Identifier: 12.3.3.2.2
Parent bin: Chromatin organisation > histone modifications > histone lysine methylation/demethylation > COMPASS histone trimethylation complex
